Butanoate metabolism in Tepidibacter thalassicus DSM 15285
Subsystem of EMBL GEMs Tepidibacter thalassicus DSM 15285, a genome-scale metabolic model of Tepidibacter thalassicus DSM 15285. It holds 3 reactions and 4 genes.
The model file names no subsystems; reactions are grouped by the subsystem or pathway that their identifiers have in BiGG, VMH, KEGG or MetaCyc, so a group may be only a fragment of its pathway.

1. Butyrate kinase, EC 2.7.2.7
   ATP + Butyrate (n-C4:0) → ADP + Butanoyl phosphate  (cytosol)
   Genes: WP_072724517.1 or WP_072724521.1

2. Phosphate butyryltransferase, EC 2.3.1.19
   Butanoyl-CoA + Phosphate ⇌ CoA + Butanoyl phosphate  (cytosol)
   Genes: WP_072724519.1 or WP_084601976.1

3. HCO3 equilibration reaction, EC 4.2.1.1
   CO2 + H2O ⇌ H+ + Bicarbonate  (cytosol)
   Genes: none (spontaneous)